MapMan bin: Carbohydrate metabolism > starch metabolism > degradation > sugar translocation > glucose transporter (GlcT)
Species: Acer truncatum
Database: MapMan bin assignment (PLAZA 5.0)
Identifier: 3.2.3.4.2
Parent bin: Carbohydrate metabolism > starch metabolism > degradation > sugar translocation

Genes assigned to this bin (1):
- Atru.chr1.1655
